L-tryptophan biosynthesis in Myroides phaeus

Class: Amino-acid biosynthesis. Proteins placed by automatic annotation (unreviewed entries).

Sub-pathway: L-tryptophan from chorismate
Step 2 of 5: anthranilate phosphoribosyltransferase (EC 2.4.2.18). Genes: trpD (SAMN05421818_10994, A0A1G8E6E9)
  N-(5-phospho-beta-D-ribosyl)anthranilate + diphosphate = 5-phospho-alpha-D-ribose 1-diphosphate + anthranilate [RHEA:11768]
Step 3 of 5: phosphoribosylanthranilate isomerase (EC 5.3.1.24). Genes: trpF (SAMN05421818_10996, A0A1G8E6N1)
  N-(5-phospho-beta-D-ribosyl)anthranilate = 1-(2-carboxyphenylamino)-1-deoxy-D-ribulose 5-phosphate [RHEA:21540]
Step 4 of 5: indole-3-glycerol-phosphate synthase (EC 4.1.1.48). Genes: SAMN05421818_10995 (A0A1G8E6Q2)
  1-(2-carboxyphenylamino)-1-deoxy-D-ribulose 5-phosphate + H(+) = (1S,2R)-1-C-(indol-3-yl)glycerol 3-phosphate + CO2 + H2O [RHEA:23476]
Step 5 of 5: tryptophan synthase (EC 4.2.1.20). Genes: trpB (SAMN05421818_10866, A0A1G8DU26), trpB (SAMN05421818_10997, A0A1G8E6T4), trpA (SAMN05421818_10998, A0A1G8E6V3)
  (1S,2R)-1-C-(indol-3-yl)glycerol 3-phosphate + L-serine = D-glyceraldehyde 3-phosphate + L-tryptophan + H2O [RHEA:10532]
